Pathway: Mycolic acid biosynthesis - Marinobacterium sediminicola
KEGG pathway msec00074
Organism: Marinobacterium sediminicola (Prokaryotes > Bacteria > other Gammaproteobacteria > Marinobacterium)
Derived from the reference map by orthology, which does not show that the pathway is active here.
Class: Metabolism > Lipid metabolism

[Reactions]
Malonyl-CoA + Acyl-carrier protein => Malonyl-[acyl-carrier protein]. Malonyl-CoA + Acyl-carrier protein <=> CoA + Malonyl-[acyl-carrier protein] (R01626, EC 2.3.1.39). Catalysed by [acyl-carrier-protein] S-malonyltransferase: fabD (LN244_08235).
Apo-[acyl-carrier protein] => Acyl-carrier protein. CoA + Apo-[acyl-carrier protein] <=> Adenosine 3',5'-bisphosphate + Acyl-carrier protein (R01625, EC 2.7.8.7). Catalysed by holo-[acyl-carrier protein] synthase: acpS (LN244_03690).

[Other genes on the map]
acpP (LN244_08225): acyl carrier protein [K02078]
